Phagosome - Aricia agestis (brown argus)
KEGG pathway aage04145
Organism: Aricia agestis (brown argus) (Eukaryotes > Animals > Insects > Lepidoptera)
Genes are placed on KEGG's reference pathway by orthology. The organism may not use every step.
Class: Cellular Processes > Transport and catabolism

Interactions and regulation (reference wiring, genes placed by orthology):
- Rab5 binds Pi3K59F.
- The complex of Dhc64C group (Dhc64C, btv, sw, Dlic) + Rab7 binds the complex of Tua2 group (Tua2, Tua3, Tua1, 121738450 [TUBA]) + 121733753 [TUBB] group (121733753 [TUBB], 121729120 [TUBB], 121729128 [TUBB], 121729424 [TUBB], 121729443 [TUBB], 121729689 [TUBB], 121736333 [TUBB], 121736560 [TUBB]).
- Tua2 group binds 121733753 [TUBB] group.

Genes:
- Syx7 (121739406): syntaxin-7 [K08488]
- 121732823: actin-5C [K05692]
- 121732832: actin, cytoplasmic A3a [K05692]
- Syx18 (121734215): syntaxin-18 [K08492]
- Sec22 (121729833): vesicle-trafficking protein SEC22b-B [K08517]
- Rab5 (121732302): ras-related protein Rab-5B [K07888]
- Pi3K59F (121734350): phosphatidylinositol 3-kinase catalytic subunit type 3 [K00914; EC 2.7.1.137]
- Hrs (121732249): hepatocyte growth factor-regulated tyrosine kinase substrate isoform X1 [K12182]
- 121734817: V-type proton ATPase catalytic subunit A [K02145; EC 7.1.2.2]
- Vha55 (121737600): V-type proton ATPase subunit B [K02147]
- Vha44 (121727575): V-type proton ATPase subunit C isoform X1 [K02148]
- 121734227: V-type proton ATPase subunit D-like [K02149]
- 121735084: V-type proton ATPase subunit D [K02149]
- Vha26 (121736172): V-type proton ATPase subunit E [K02150]
- Vha14-1 (121727152): V-type proton ATPase subunit F [K02151]
- Vha13 (121728333): V-type proton ATPase subunit G [K02152]
- 121740539: V-type proton ATPase subunit e 2-like [K02153]
- 121732579: uncharacterized protein LOC121732579 [K02153]
- 121726778: V-type proton ATPase 116 kDa subunit a1-like isoform X1 [K02154]
- Vha100-2 (121726834): V-type proton ATPase 116 kDa subunit a1 isoform X1 [K02154]
- Vha100-1 (121726889): V-type proton ATPase 116 kDa subunit a1 isoform X1 [K02154]
- 121738837: V-type proton ATPase 116 kDa subunit a-like isoform X1 [K02154]
- VhaAC39-1 (121725345): V-type proton ATPase subunit d [K02146]
- VhaSFD (121735713): V-type proton ATPase subunit H isoform X1 [K02144]
- VATPc (121728659): V-type proton ATPase 16 kDa proteolipid subunit [K02155]
- VhaPPA1-1 (121731085): V-type proton ATPase 21 kDa proteolipid subunit [K03661]
- VhaAC45 (121740191): V-type proton ATPase subunit S1 [K03662]
- 121725277: uncharacterized protein LOC121725277 [K03662]
- Rab7 (121729543): ras-related protein Rab-7a [K07897; EC 3.6.5.2]
- Dhc64C (121734140): dynein heavy chain, cytoplasmic isoform X1 [K10413]
- btv (121729029): cytoplasmic dynein 2 heavy chain 1 isoform X1 [K10414]
- sw (121726817): cytoplasmic dynein 1 intermediate chain isoform X1 [K10415]
- Dlic (121733784): cytoplasmic dynein 1 light intermediate chain 2 [K10416]
- Tua2 (121727215): tubulin alpha-1A chain [K07374]
- Tua3 (121730930): tubulin alpha chain-like [K07374]
- Tua1 (121736425): tubulin alpha chain [K07374]
- 121738450: tubulin alpha-1 chain-like [K07374]
- 121733753: tubulin beta chain-like isoform X1 [K07375]
- 121729120: tubulin beta-1 chain [K07375]
- 121729128: tubulin beta-1 chain-like [K07375]
- 121729424: tubulin beta chain-like [K07375]
- 121729443: tubulin beta chain-like [K07375]
- 121729689: tubulin beta-4B chain-like [K07375]
- 121736333: tubulin beta chain [K07375]
- 121736560: tubulin beta chain-like isoform X1 [K07375]
- 121732088: lysosome-associated membrane glycoprotein 1-like [K06528]
- fab1 (121738811): 1-phosphatidylinositol 3-phosphate 5-kinase [K00921; EC 2.7.1.150]
- Nos (121731485): nitric oxide synthase-like protein [K13240; EC 1.14.13.39]
- 121731486: nitric oxide synthase-like isoform X1 [K13240; EC 1.14.13.39]
- Bcp (121733527): cathepsin L-like [K01365; EC 3.4.22.15]
- 121733785: procathepsin L-like [K01365; EC 3.4.22.15]
- 121733951: procathepsin L-like [K01365; EC 3.4.22.15]
- 121725502: procathepsin L-like [K01365; EC 3.4.22.15]
- Sec61alpha (121731328): protein transport protein Sec61 subunit alpha [K10956]
- Sec61beta (121740557): protein transport protein Sec61 subunit beta [K09481]
- Crt (121731351): calreticulin [K08057]
- 121729024: calnexin-like [K08054]
- mys (121731603): integrin beta-PS [K05719]
- Tsp (121737104): cartilage oligomeric matrix protein [K04659]
- 121740199: lysosome membrane protein 2-like [K13885]
- 121726746: scavenger receptor class B member 1-like [K13885]
- Snmp1 (121735004): sensory neuron membrane protein 1-like [K13885]
- 121735006: sensory neuron membrane protein 1-like [K13885]
- dsb (121727398): scavenger receptor class B member 1 [K13885]
- SCRB4 (121736953): protein peste-like isoform X1 [K13885]
- 121725321: lysosome membrane protein 2-like [K13885]
- RhoL (121729696): ras-like GTP-binding protein RhoL [K04392]
- 121732485: ras-related protein Rac1 isoform X1 [K04392]
- Mtl (121725298): ras-related C3 botulinum toxin substrate 1 [K04392]
